Organism: Pleomorphomonas diazotrophica. Proteins placed by automatic annotation (unreviewed entries).

Sub-pathway: (S)-tetrahydrodipicolinate from L-aspartate
Step 1 of 4: aspartate kinase (EC 2.7.2.4). Genes: CXZ10_19595 (A0A1I4RIZ9)
  L-aspartate + ATP = 4-phospho-L-aspartate + ADP [RHEA:23776]
Step 2 of 4: aspartate-semialdehyde dehydrogenase (EC 1.2.1.11). Genes: asd (CXZ10_16360, A0A1I4RVK0)
  L-aspartate 4-semialdehyde + phosphate + NADP(+) = 4-phospho-L-aspartate + NADPH + H(+) [RHEA:24284]
Step 3 of 4: 4-hydroxy-tetrahydrodipicolinate synthase (EC 4.3.3.7). Genes: dapA (CXZ10_04750, A0A1I4QGI5)
  L-aspartate 4-semialdehyde + pyruvate = (2S,4S)-4-hydroxy-2,3,4,5-tetrahydrodipicolinate + H2O + H(+) [RHEA:34171]
Step 4 of 4: 4-hydroxy-tetrahydrodipicolinate reductase (EC 1.17.1.8). Genes: dapB (CXZ10_08980, A0A1I4T8I2)
  (S)-2,3,4,5-tetrahydrodipicolinate + NADP(+) + H2O = (2S,4S)-4-hydroxy-2,3,4,5-tetrahydrodipicolinate + NADPH + H(+) [RHEA:35331]
  (S)-2,3,4,5-tetrahydrodipicolinate + NAD(+) + H2O = (2S,4S)-4-hydroxy-2,3,4,5-tetrahydrodipicolinate + NADH + H(+) [RHEA:35323]

Sub-pathway: LL-2,6-diaminopimelate from (S)-tetrahydrodipicolinate (succinylase route)
Step 1 of 3: 2,3,4,5-tetrahydropyridine-2,6-dicarboxylate N-succinyltransferase (EC 2.3.1.117). Genes: dapD (CXZ10_08540, A0A1I4TCR2)
  (S)-2,3,4,5-tetrahydrodipicolinate + succinyl-CoA + H2O = (S)-2-succinylamino-6-oxoheptanedioate + CoA [RHEA:17325]
Step 3 of 3: succinyl-diaminopimelate desuccinylase (EC 3.5.1.18). Genes: dapE (CXZ10_08535, A0A1I4TCB7), CXZ10_06620 (A0A1I4WKG6)
  N-succinyl-(2S,6S)-2,6-diaminopimelate + H2O = (2S,6S)-2,6-diaminopimelate + succinate [RHEA:22608]

Sub-pathway: DL-2,6-diaminopimelate from LL-2,6-diaminopimelate
Step 1 of 1: diaminopimelate epimerase (EC 5.1.1.7). Genes: dapF (CXZ10_14585, A0A1I4SY92)
  (2S,6S)-2,6-diaminopimelate = meso-2,6-diaminopimelate [RHEA:15393]

Sub-pathway: L-lysine from DL-2,6-diaminopimelate
Step 1 of 1: diaminopimelate decarboxylase (EC 4.1.1.20). Genes: lysA (CXZ10_16460, A0A1I4RUT7)
  meso-2,6-diaminopimelate + H(+) = L-lysine + CO2 [RHEA:15101]

Pathway: L-lysine biosynthesis via DAP pathway (amino-acid biosynthesis) in Pleomorphomonas diazotrophica.
